Organism: Ramlibacter tataouinensis. Proteins placed by automatic annotation (unreviewed entries).

Other members. Genes: acpP (UC35_03455, A0A127JQ89)

Pathway: KDO(2)-lipid A biosynthesis (glycolipid biosynthesis) in Ramlibacter tataouinensis.
